Glycine biosynthesis in Qipengyuania nanhaisediminis

Class: Amino-acid biosynthesis. Proteins placed by automatic annotation (unreviewed entries).

Sub-pathway: glycine from L-serine
Step 1 of 1: glycine hydroxymethyltransferase (EC 2.1.2.1). Genes: glyA (SAMN04488060_2709, A0A1I5Q299)
  (6R)-5,10-methylene-5,6,7,8-tetrahydrofolate + glycine + H2O = (6S)-5,6,7,8-tetrahydrofolate + L-serine [RHEA:15481]
